A KEGG organism pathway
Organism: Cebus imitator (Panamanian white-faced capuchin) (Eukaryotes > Animals > Mammals > Primates)
Derived from the reference map by orthology, which does not show that the pathway is active here.

Interactions and regulation (reference wiring, genes placed by orthology)
  Key: -> activation, -| inhibition, => induced expression, =| repressed expression, --- binding, -+- dissociation, ..> indirect effect, -/- lost interaction, ... state change.
  CSF1 -> CSF1R
  CSF1R -> GRB2; PIK3R2 group (PIK3R2, PIK3R1, PIK3R3, PIK3CD, PIK3CA, PIK3CB) (indirect effect)
  GRB2 -> MAPK1/MAPK3 (indirect effect)
  PIK3R2 group -> AKT2/AKT1/AKT3 (indirect effect)
  IFNG -> IFNGR1/IFNGR2
  IFNGR1/IFNGR2 -> STAT1 (indirect effect)
  STAT1 -| TRAF6/TRAF2 (indirect effect)
  TRAF6/TRAF2 -> the complex of MAP3K7 + TAB1/TAB2
  TRAF6/TRAF2 --- LCK/FYN; GAB2
  TRAF6/TRAF2 -> RAC1/108303482 [RAC1]; MAP3K14 (indirect effect)
  LCK/FYN -> PIK3R2 group (indirect effect)
  MAP3K14 -> CHUK (phosphorylation)
  CHUK -> RELB/NFKB2 (phosphorylation)
  RELB/NFKB2 => NFATC1; IFNB1
  GAB2 --- PLCG2
  RAC1/108303482 [RAC1] -> NOX1 group (NOX1, NCF2, NCF1, NCF4, 108314702 [CYBA], 108285264 [NCF2])
  IL1A/IL1B -> IL1R1
  IL1R1 -> TRAF6/TRAF2 (indirect effect)
  CYLD -| TRAF6/TRAF2
  CYLD --- SQSTM1
  SQSTM1 --- TRAF6/TRAF2
  TNF -> TNFRSF1A
  TNFRSF1A -> TRAF6/TRAF2
  TGFB1/TGFB2 -> TGFBR1/TGFBR2
  TNFRSF11B -| TNFSF11
  TNFSF11 -> TNFRSF11A
  TNFRSF11A -> TRAF6/TRAF2
  TNFRSF11A -> BTK/TEC (indirect effect)
  TNFRSF11A -> FCGR1A group (FCGR1A, FCGR2A, FCGR2B, FCGR3A, 108297700 [FCGR1A], 108302361 [FCGR2B]); TYROBP (phosphorylation, indirect effect)
  BTK/TEC -> PLCG2 (phosphorylation)
  BTK/TEC --- BLNK/LCP2
  BLNK/LCP2 --- PLCG2
  FHL2 -| TRAF6/TRAF2
  MAP3K7 -> 108282680 [MAP2K1]; MAP2K6; MAP2K7 (phosphorylation, indirect effect)
  MAP3K7 -> IKBKB (phosphorylation)
  IKBKB phosphorylates NFKBIA
  NFKBIA -+- NFKB1/RELA
  NFKB1/RELA => NFATC1; IFNB1
  MAP2K6 -> MAPK11 group (MAPK11, MAPK12, MAPK13, MAPK14) (phosphorylation)
  MAPK11 group -> FOS group (FOS, FOSL1, FOSL2, FOSB, JUN, JUND, JUNB) (phosphorylation)
  FOS group => NFATC1; IFNB1; CTSK; ACP5; CALCR; ITGB3
  MAP2K7 -> MAPK8/MAPK9/MAPK10 (phosphorylation)
  MAPK8/MAPK9/MAPK10 -> FOS group (phosphorylation)
  the complex of OSCAR group (OSCAR, 108299026 [OSCAR], 108282135 [LILR], 108282137 [LILR]) + FCGR1A group --- SYK
  SYK -> BLNK/LCP2 (phosphorylation)
  the complex of TREM2 + TYROBP --- SYK
  Hydrogen peroxide -> MAPK11 group; MAPK8/MAPK9/MAPK10 (indirect effect)
  PPP3CA group (PPP3CA, PPP3CB, PPP3CC, PPP3R1, PPP3R2) -> NFATC1 (dephosphorylation)
  NFATC1 => CTSK; ACP5; CALCR; ITGB3
  IFNB1 -> IFNAR1/108302508 [IFNAR2]
  IFNAR1/108302508 [IFNAR2] --- JAK1/TYK2
  JAK1/TYK2 -> STAT1/STAT2 (phosphorylation)
  STAT1/STAT2 --- IRF9
  IRF9 -| FOS (indirect effect)
  SOCS1/SOCS3 --- JAK1/TYK2
  CAMK4 -> CREB1 (phosphorylation)
  CREB1 => CTSK; ACP5; CALCR; ITGB3; FOS
  PPARG => FOS

Genes
  PIK3CD (108286022): phosphatidylinositol 4,5-bisphosphate 3-kinase catalytic subunit delta isoform isoform X1 [K00922; EC 2.7.1.153]
  PIK3CA (108287732): phosphatidylinositol 4,5-bisphosphate 3-kinase catalytic subunit alpha isoform [K00922; EC 2.7.1.153]
  PIK3CB (108300786): phosphatidylinositol 4,5-bisphosphate 3-kinase catalytic subunit beta isoform isoform X1 [K00922; EC 2.7.1.153]
  CTSK (108316465): cathepsin K [K01371; EC 3.4.22.38]
  NFKB1 (108289254): nuclear factor NF-kappa-B p105 subunit isoform X1 [K02580]
  PIK3R2 (108284538): phosphatidylinositol 3-kinase regulatory subunit beta [K02649]
  PIK3R1 (108295514): phosphatidylinositol 3-kinase regulatory subunit alpha isoform X1 [K02649]
  PIK3R3 (108312772): phosphatidylinositol 3-kinase regulatory subunit gamma isoform X1 [K02649]
  TNF (108299857): tumor necrosis factor [K03156]
  TNFRSF1A (108316345): tumor necrosis factor receptor superfamily member 1A [K03158]
  TRAF2 (108287258): TNF receptor-associated factor 2 isoform X2 [K03173; EC 2.3.2.27]
  TRAF6 (108305750): TNF receptor-associated factor 6 isoform X1 [K03175; EC 2.3.2.27]
  PPP3CA (108291170): serine/threonine-protein phosphatase 2B catalytic subunit alpha isoform isoform X1 [K04348; EC 3.1.3.16]
  PPP3CB (108296938): serine/threonine-protein phosphatase 2B catalytic subunit beta isoform isoform X1 [K04348; EC 3.1.3.16]
  PPP3CC (108318563): serine/threonine-protein phosphatase 2B catalytic subunit gamma isoform isoform X1 [K04348; EC 3.1.3.16]
  GRB2 (108309416): growth factor receptor-bound protein 2 [K04364]
  108282680: dual specificity mitogen-activated protein kinase kinase 1-like [K04368; EC 2.7.12.2]
  MAPK1 (108296197): mitogen-activated protein kinase 1 [K04371; EC 2.7.11.24]
  MAPK3 (108296669): mitogen-activated protein kinase 3 [K04371; EC 2.7.11.24]
  FOS (108304440): proto-oncogene c-Fos [K04379]
  IL1A (108318635): interleukin-1 alpha [K04383]
  IL1R1 (108317428): interleukin-1 receptor type 1 isoform X1 [K04386]
  TGFBR2 (108299396): TGF-beta receptor type-2 isoform X1 [K04388; EC 2.7.11.30]
  108303482: ras-related C3 botulinum toxin substrate 1-like [K04392]
  RAC1 (108307873): ras-related C3 botulinum toxin substrate 1 [K04392]
  TAB1 (108315297): TGF-beta-activated kinase 1 and MAP3K7-binding protein 1 [K04403]
  TAB2 (108287389): TGF-beta-activated kinase 1 and MAP3K7-binding protein 2 isoform X1 [K04404]
  MAP3K7 (108311469): mitogen-activated protein kinase kinase kinase 7 isoform X1 [K04427; EC 2.7.11.25]
  MAP2K7 (108283651): dual specificity mitogen-activated protein kinase kinase 7 isoform X1 [K04431; EC 2.7.12.2]
  MAP2K6 (108281677): dual specificity mitogen-activated protein kinase kinase 6 isoform X1 [K04433; EC 2.7.12.2]
  MAPK8 (108286678): mitogen-activated protein kinase 8 isoform X1 [K04440; EC 2.7.11.24]
  MAPK9 (108295228): mitogen-activated protein kinase 9 isoform X2 [K04440; EC 2.7.11.24]
  MAPK10 (108315696): mitogen-activated protein kinase 10 isoform X1 [K04440; EC 2.7.11.24]
  MAPK11 (108286818): mitogen-activated protein kinase 11 isoform X1 [K04441; EC 2.7.11.24]
  MAPK12 (108286819): mitogen-activated protein kinase 12 isoform X1 [K04441; EC 2.7.11.24]
  MAPK13 (108300002): mitogen-activated protein kinase 13 [K04441; EC 2.7.11.24]
  MAPK14 (108300003): mitogen-activated protein kinase 14 isoform X1 [K04441; EC 2.7.11.24]
  NFATC1 (108286599): nuclear factor of activated T-cells, cytoplasmic 1 isoform X1 [K04446]
  JUN (108314896): transcription factor AP-1 [K04448]
  JUND (108284545): transcription factor jun-D [K04449]
  AKT2 (108285792): RAC-beta serine/threonine-protein kinase isoform X1 [K04456; EC 2.7.11.1]
  AKT1 (108287186): RAC-alpha serine/threonine-protein kinase [K04456; EC 2.7.11.1]
  AKT3 (108306856): RAC-gamma serine/threonine-protein kinase isoform X1 [K04456; EC 2.7.11.1]
  MAP3K14 (108318325): mitogen-activated protein kinase kinase kinase 14 [K04466; EC 2.7.11.25]
  CHUK (108306378): inhibitor of nuclear factor kappa-B kinase subunit alpha [K04467; EC 2.7.11.10]
  NFKB2 (108306313): nuclear factor NF-kappa-B p100 subunit isoform X1 [K04469]
  FOSL1 (108310386): fos-like antigen 1 [K04502]
  IL1B (108318634): interleukin-1 beta [K04519]
  CALCR (108301828): calcitonin receptor [K04576]
  TGFBR1 (108303878): TGF-beta receptor type-1 isoform X1 [K04674; EC 2.7.11.30]
  IFNG (108291791): interferon gamma [K04687]
  IRF9 (108315378): interferon regulatory factor 9 isoform X2 [K04693]
  SOCS1 (108312172): suppressor of cytokine signaling 1 [K04694]
  SOCS3 (108301748): suppressor of cytokine signaling 3 [K04696]
  NFKBIA (108306065): NF-kappa-B inhibitor alpha [K04734]
  RELA (108310400): transcription factor p65 isoform X2 [K04735]
  ITPR1 (108292033): inositol 1,4,5-trisphosphate receptor type 1 isoform X1 [K04958]
  ITPR2 (108288162): inositol 1,4,5-trisphosphate receptor type 2 isoform X1 [K04959]
  ITPR3 (108300031): inositol 1,4,5-trisphosphate receptor type 3 isoform X3 [K04960]
  CSF1R (108306404): macrophage colony-stimulating factor 1 receptor [K05090; EC 2.7.10.1]
  IFNAR1 (108302441): interferon alpha/beta receptor 1 [K05130]
  108302508: interferon receptor 2 [K05131]
  IFNGR1 (108305706): interferon gamma receptor 1 isoform X1 [K05132]
  IFNGR2 (108302512): interferon gamma receptor 2 isoform X1 [K05133]
  TNFRSF11A (108304596): tumor necrosis factor receptor superfamily member 11A [K05147]
  TNFRSF11B (108305919): tumor necrosis factor receptor superfamily member 11B [K05148]
  IFNB1 (108296169): interferon beta [K05415]
  CSF1 (108283129): macrophage colony-stimulating factor 1 [K05453]
  TNFSF11 (108309685): tumor necrosis factor ligand superfamily member 11 [K05473]
  FYN (108289728): tyrosine-protein kinase Fyn isoform X1 [K05703; EC 2.7.10.2]
  108291736: sarcoplasmic/endoplasmic reticulum calcium ATPase 3 isoform X1 [K05853; EC 7.2.2.10]
  ATP2A1 (108302209): sarcoplasmic/endoplasmic reticulum calcium ATPase 1 [K05853; EC 7.2.2.10]
  ATP2A2 (108313503): sarcoplasmic/endoplasmic reticulum calcium ATPase 2 isoform X1 [K05853; EC 7.2.2.10]
  SYK (108304303): tyrosine-protein kinase SYK isoform X1 [K05855; EC 2.7.10.2]
  LCK (108303945): tyrosine-protein kinase Lck isoform X1 [K05856; EC 2.7.10.2]
  PLCG2 (108313460): 1-phosphatidylinositol 4,5-bisphosphate phosphodiesterase gamma-2 isoform X1 [K05859; EC 3.1.4.11]
  CAMK4 (108303390): calcium/calmodulin-dependent protein kinase type IV [K05869; EC 2.7.11.17]
  CREB1 (108316708): cyclic AMP-responsive element-binding protein 1 isoform X1 [K05870]
  PPP3R1 (108299682): calcineurin subunit B type 1 isoform X1 [K06268]
  PPP3R2 (108303844): calcineurin subunit B type 2 [K06268]
  FCGR3A (108293621): low affinity immunoglobulin gamma Fc region receptor III-A isoform X1 [K06463]
  FCGR2A (108293619): low affinity immunoglobulin gamma Fc region receptor II-a isoform X1 [K06472]
  ITGB3 (108318297): integrin beta-3 [K06493]
  108297700: LOW QUALITY PROTEIN: high affinity immunoglobulin gamma Fc receptor IB [K06498]
  FCGR1A (108316383): high affinity immunoglobulin gamma Fc receptor I [K06498]
  108282135: leukocyte immunoglobulin-like receptor subfamily B member 3 isoform X2 [K06512]
  108282137: leukocyte immunoglobulin-like receptor subfamily A member 4 isoform X1 [K06512]
  IKBKB (108316185): inhibitor of nuclear factor kappa-B kinase subunit beta isoform X1 [K07209; EC 2.7.11.10]
  IKBKG (108298093): NF-kappa-B essential modulator isoform X1 [K07210]
  LCP2 (108317329): lymphocyte cytosolic protein 2 [K07361]
  TEC (108312403): tyrosine-protein kinase Tec isoform X1 [K07364; EC 2.7.10.2]
  BTK (108287438): tyrosine-protein kinase BTK isoform X1 [K07370; EC 2.7.10.2]
  BLNK (108285533): B-cell linker protein isoform X2 [K07371]
  TYROBP (108306271): TYRO protein tyrosine kinase binding protein [K07992]
  NOX1 (108287449): NADPH oxidase 1 isoform X1 [K08008]
  108314702: cytochrome b-245, alpha polypeptide [K08009]
  108285264: neutrophil cytosolic factor 2 [K08010]
  NCF2 (108301258): neutrophil cytosol factor 2 isoform X1 [K08010]
  NCF1 (108314429): neutrophil cytosol factor 1 isoform X1 [K08011]
  NCF4 (108289458): neutrophil cytosol factor 4 [K08012]
  GAB2 (108290137): GRB2-associated-binding protein 2 [K08091]
  PPARG (108284639): peroxisome proliferator-activated receptor gamma isoform X1 [K08530]
  CYLD (108305466): ubiquitin carboxyl-terminal hydrolase CYLD isoform X1 [K08601; EC 3.4.19.12]
  JUNB (108282041): transcription factor jun-B [K09028]
  FOSB (108285349): protein FosB [K09029]
  FOSL2 (108315953): fos-like antigen 2 [K09030]
  RELB (108285322): transcription factor RelB [K09253]
  SPI1 (108304844): transcription factor PU.1 isoform X1 [K09438]
  MITF (108314073): microphthalmia-associated transcription factor isoform X1 [K09455]
  JAK1 (108313230): tyrosine-protein kinase JAK1 [K11217; EC 2.7.10.2]
  TYK2 (108283688): non-receptor tyrosine-protein kinase TYK2 [K11219; EC 2.7.10.2]
  STAT1 (108284049): signal transducer and activator of transcription 1-alpha/beta [K11220]
  STAT2 (108309779): signal transducer and activator of transcription 2 isoform X1 [K11221]
  FCGR2B (108293620): low affinity immunoglobulin gamma Fc region receptor II-b isoform X1 [K12560]
  108302361: low affinity immunoglobulin gamma Fc region receptor II-c-like [K12560]
  TGFB1 (108285710): transforming growth factor beta-1 proprotein [K13375]
  TGFB2 (108302657): transforming growth factor beta-2 proprotein isoform X1 [K13376]
  OSCAR (108282168): osteoclast-associated immunoglobulin-like receptor [K14377]
  108299026: osteoclast-associated immunoglobulin-like receptor [K14377]
  TREM2 (108291382): triggering receptor expressed on myeloid cells 2 [K14378]
  ACP5 (108281975): tartrate-resistant acid phosphatase type 5 [K14379; EC 3.1.3.2]
  FHL2 (108312931): four and a half LIM domains protein 2 [K14380]
  SQSTM1 (108295214): sequestosome-1 isoform X1 [K14381]
  NFATC2 (108281338): nuclear factor of activated T-cells, cytoplasmic 2 isoform X1 [K17332]
  TMEM64 (108310879): transmembrane protein 64 [K26770]

This pathway is Osteoclast differentiation - Cebus imitator (Panamanian white-faced capuchin).
KEGG pathway cimi04380
Class: Organismal Systems > Development and regeneration
